Organism: Glycine max
Source: MapMan bin assignment (PLAZA 5.0)

Genes assigned to this bin (5):
- LOC100778443 (L-cysteine desulfhydrase)
- LOC100786129 (probable L-cysteine desulfhydrase, chloroplastic)
- LOC100787528 (L-cysteine desulfhydrase)
- LOC100793745 (probable L-cysteine desulfhydrase, chloroplastic)
- LOC100796732 (probable L-cysteine desulfhydrase, chloroplastic)

MapMan bin: Amino acid metabolism > degradation > cysteine > cysteine desulfhydrase
Identifier: 4.2.6.3
Parent bin: Amino acid metabolism > degradation > cysteine
